Organism: Cardamine hirsuta
Source: MapMan bin assignment (PLAZA 5.0)

Genes assigned to this bin (2):
- CARHR038030
- CARHR179680

MapMan bin: RNA processing > mRNA silencing > miRNA pathway > miRNA recruiting factor (AGO1/AGO10)
Identifier: 16.9.2.7
Parent bin: RNA processing > mRNA silencing > miRNA pathway
